A KEGG organism pathway
Organism: Agromyces protaetiae (Prokaryotes > Bacteria > Actinomycetota > Agromyces)
Genes are placed on KEGG's reference pathway by orthology. The organism may not use every step.

Reaction sequence 1
1) 3-Phospho-D-glycerate => 3-Phosphonooxypyruvate. 3-Phospho-D-glycerate + NAD+ <=> 3-Phosphonooxypyruvate + NADH + H+ (R01513, EC 1.1.1.95). Catalysed by D-3-phosphoglycerate dehydrogenase / 2-oxoglutarate reductase: ET445_10455, ET445_10665.
2) 3-Phosphonooxypyruvate => O-Phospho-L-serine. O-Phospho-L-serine + 2-Oxoglutarate <=> 3-Phosphonooxypyruvate + L-Glutamate (R04173, EC 2.6.1.52). Catalysed by phosphoserine aminotransferase: ET445_08170.
3) O-Phospho-L-serine => L-Serine. O-Phospho-L-serine + H2O <=> L-Serine + Orthophosphate (R00582, EC 3.1.3.3). Catalysed by phosphoserine phosphatase: serB (ET445_12305).

Reaction sequence 2 (genes listed for only part of it)
1) 5-Amino-6-(1-D-ribitylamino)uracil => 5-Amino-5-(4-hydroxybenzyl)-6-(D-ribitylimino)-5,6-dihydrouracil. Reaction R12161. No gene is listed for this step.
2) 5-Amino-5-(4-hydroxybenzyl)-6-(D-ribitylimino)-5,6-dihydrouracil => 7,8-Didemethyl-8-hydroxy-5-deazariboflavin. Reaction R12162. No gene is listed for this step.
3) New starting compound: (2S)-2-Phospholactate => (2S)-Lactyl-2-diphospho-5'-guanosine. (2S)-2-Phospholactate + GTP <=> (2S)-Lactyl-2-diphospho-5'-guanosine + Diphosphate (R09397, EC 2.7.7.68). Catalysed by 2-phospho-L-lactate/phosphoenolpyruvate guanylyltransferase: cofC (ET445_04900).
4) (2S)-Lactyl-2-diphospho-5'-guanosine + 7,8-Didemethyl-8-hydroxy-5-deazariboflavin => Coenzyme F420-0. 7,8-Didemethyl-8-hydroxy-5-deazariboflavin + (2S)-Lactyl-2-diphospho-5'-guanosine <=> Coenzyme F420-0 + GMP (R09398, EC 2.7.8.28). Catalysed by LPPG:FO 2-phospho-L-lactate transferase: ET445_04955.
5) Coenzyme F420-0 => Coenzyme F420-1. Coenzyme F420-0 + GTP + L-Glutamate <=> Coenzyme F420-1 + GDP + Orthophosphate (R09399, EC 6.3.2.31). Catalysed by coenzyme F420-0:L-glutamate ligase / coenzyme F420-1:gamma-L-glutamate ligase: cofE (ET445_04890).
6) Coenzyme F420-1 => Coenzyme F420. Coenzyme F420-1 + GTP + L-Glutamate <=> Coenzyme F420 + GDP + Orthophosphate (R09400, EC 6.3.2.34). Catalysed by coenzyme F420-0:L-glutamate ligase / coenzyme F420-1:gamma-L-glutamate ligase: cofE.

Reaction sequence 3 (genes listed for only part of it)
1) D-Ribulose 5-phosphate + Formaldehyde => D-arabino-Hex-3-ulose 6-phosphate. Reaction R05338. No gene is listed for this step.
2) D-arabino-Hex-3-ulose 6-phosphate => D-Fructose 6-phosphate. Reaction R05339. No gene is listed for this step.
3) D-Fructose 6-phosphate => D-Fructose 1,6-bisphosphate. ATP + D-Fructose 6-phosphate <=> ADP + D-Fructose 1,6-bisphosphate (R00756, EC 2.7.1.11). Catalysed by ATP-dependent phosphofructokinase / diphosphate-dependent phosphofructokinase: ET445_14725.
4) D-Fructose 1,6-bisphosphate <=> D-Glyceraldehyde 3-phosphate. D-Fructose 1,6-bisphosphate <=> Glycerone phosphate + D-Glyceraldehyde 3-phosphate (R01068, EC 4.1.2.13). Catalysed by fructose-bisphosphate aldolase, class II: fbaA (ET445_09260), ET445_07775.

Further reactions
Glycine => L-Serine. 5,10-Methylenetetrahydrofolate + Glycine + H2O <=> Tetrahydrofolate + L-Serine (R00945, EC 2.1.2.1). Catalysed by glycine hydroxymethyltransferase: ET445_07820.
2-Phospho-D-glycerate <=> Phosphoenolpyruvate. 2-Phospho-D-glycerate <=> Phosphoenolpyruvate + H2O (R00658, EC 4.2.1.11). Catalysed by enolase 1/2/3: ET445_09075.
Phosphoenolpyruvate => Oxaloacetate. Orthophosphate + Oxaloacetate <=> H2O + Phosphoenolpyruvate + CO2 (R00345, EC 4.1.1.31). Catalysed by phosphoenolpyruvate carboxylase: ET445_01425.
Oxaloacetate => (S)-Malate. (S)-Malate + NAD+ <=> Oxaloacetate + NADH + H+ (R00342, EC 1.1.1.37). Catalysed by malate dehydrogenase: ET445_06485.
Acetate <=> Acetyl phosphate. ATP + Acetate <=> ADP + Acetyl phosphate (R00315, EC 2.7.2.1). Catalysed by acetate kinase: ET445_16815.
Acetate <=> Acetyl-CoA. ATP + Acetate + CoA <=> AMP + Diphosphate + Acetyl-CoA (R00235, EC 6.2.1.1). Catalysed by acetyl-CoA synthetase: acs (ET445_04850), acs (ET445_16505).
(2R)-3-Sulfolactate => 3-Sulfopyruvate. (2R)-3-Sulfolactate + NAD+ <=> 3-Sulfopyruvate + NADH + H+ (R07136, EC 1.1.1.37). Catalysed by malate dehydrogenase: ET445_06485.
D-Fructose 1,6-bisphosphate => D-Fructose 6-phosphate. D-Fructose 1,6-bisphosphate + H2O <=> D-Fructose 6-phosphate + Orthophosphate (R00762, EC 3.1.3.11). Catalysed by fructose-1,6-bisphosphatase II: ET445_09265, glpX (ET445_09270).
L-Serine => 5,10-Methylenetetrahydromethanopterin. L-Serine + 5,6,7,8-Tetrahydromethanopterin <=> 5,10-Methylenetetrahydromethanopterin + Glycine + H2O (R09099, EC 2.1.2.1). Catalysed by glycine hydroxymethyltransferase: ET445_07820.
2-Phospho-D-glycerate <=> 3-Phospho-D-glycerate (R01518, EC 5.4.2.11). Catalysed by 2,3-bisphosphoglycerate-dependent phosphoglycerate mutase: ET445_09960, ET445_08005.
Phosphoenolpyruvate => Enolpyruvoyl-2-diphospho-5'-guanosine. Phosphoenolpyruvate + GTP <=> Enolpyruvoyl-2-diphospho-5'-guanosine + Diphosphate (R12646, EC 2.7.7.105). Catalysed by 2-phospho-L-lactate/phosphoenolpyruvate guanylyltransferase: cofC.
Enolpyruvoyl-2-diphospho-5'-guanosine + 7,8-Didemethyl-8-hydroxy-5-deazariboflavin => Dehydro coenzyme F420-0. Enolpyruvoyl-2-diphospho-5'-guanosine + 7,8-Didemethyl-8-hydroxy-5-deazariboflavin <=> GMP + Dehydro coenzyme F420-0 (R12648, EC 2.7.8.28). Catalysed by LPPG:FO 2-phospho-L-lactate transferase: ET445_04955.

Compounds on the reference map, across all species
CO2; Pyruvate; Acetyl-CoA; Acetate; Oxaloacetate; Glycine; Glyoxylate; Formate; L-Serine; Formaldehyde; Phosphoenolpyruvate; L-Tyrosine; D-Fructose 6-phosphate; Tetrahydrofolate; Glycerone phosphate; D-Glyceraldehyde 3-phosphate; Methanol; 5,10-Methylenetetrahydrofolate; (S)-Malate; Hydroxypyruvate; Glycerone; 3-Phospho-D-glycerate; D-Ribulose 5-phosphate; Methylamine; Acetyl phosphate; D-Xylulose 5-phosphate; CO; D-Glycerate; 2-Oxoadipate; D-Fructose 1,6-bisphosphate; Tyramine; Dimethylamine; Trimethylamine; Sulfoacetaldehyde; 2-Phospho-D-glycerate; Methanofuran; Coenzyme F420; Formylmethanofuran; O-Phospho-L-serine; S-Formylglutathione; N-Methyl-L-glutamate; Reduced coenzyme F420; Trimethylamine N-oxide; 5,6,7,8-Tetrahydromethanopterin; 5-Formyl-5,6,7,8-tetrahydromethanopterin; Methane; 3-Phosphonooxypyruvate; Coenzyme M; 2-(Methylthio)ethanesulfonate; 5,10-Methenyltetrahydromethanopterin; L-Malyl-CoA; 5,10-Methylenetetrahydromethanopterin; 5-Methyl-5,6,7,8-tetrahydromethanopterin; Coenzyme B; 5-Amino-6-(1-D-ribitylamino)uracil; Coenzyme M 7-mercaptoheptanoylthreonine-phosphate heterodisulfide; 3-Sulfopyruvate; D-arabino-Hex-3-ulose 6-phosphate; (2R)-O-Phospho-3-sulfolactate; (2R)-3-Sulfolactate; S-(Hydroxymethyl)glutathione; (R)-(Homo)2-citrate; 2-Oxopimelate; 2-Oxosuberate; 7-Oxoheptanoic acid; 7-Mercaptoheptanoic acid; 7-Mercaptoheptanoylthreonine; (-)-threo-Iso(homo)2-citrate; (R)-(Homo)3-citrate; (-)-threo-Iso(homo)3-citrate; 5-Methyl-H4SPT; Tetrahydrosarcinapterin; Coenzyme F420-3; Coenzyme F420-1; Coenzyme F420-0; 7,8-Didemethyl-8-hydroxy-5-deazariboflavin; (2S)-Lactyl-2-diphospho-5'-guanosine; (2S)-2-Phospholactate; cis-(Homo)2-aconitate; cis-(Homo)3-aconitate; gamma-Glutamyltyramine; (5-Formylfuran-3-yl)methyl phosphate; [5-(Aminomethyl)furan-3-yl]methyl phosphate; [5-(Aminomethyl)furan-3-yl]methyl diphosphate; (4-{4-[2-(gamma-L-Glutamylamino)ethyl]phenoxymethyl}furan-2-yl)methanamine; 5-Amino-5-(4-hydroxybenzyl)-6-(D-ribitylimino)-5,6-dihydrouracil; Dehydro coenzyme F420-0; Enolpyruvoyl-2-diphospho-5'-guanosine

Name of this pathway: Methane metabolism - Agromyces protaetiae
KEGG pathway agf00680
Class: Metabolism > Energy metabolism

Methane is metabolized principally by methanotrophs and methanogens in the global carbon cycle. Methanotrophs consume methane as the only source of carbon, while methanogens produce methane as a metabolic byproduct. Methylotrophs, which are microorganisms that can obtain energy for growth by oxidizing one-carbon compounds, such as methanol and methane, are situated between methanotrophs and methanogens. Methanogens can obtain energy for growth by converting a limited number of substrates to methane under anaerobic conditions. Three types of methanogenic pathways are known: CO2 to methane, methanol to methane, and acetate to methane. Methanogens use 2-mercaptoethanesulfonate (CoM; coenzyme M) as the terminal methyl carrier in methanogenesis and have four enzymes for CoM biosynthesis. Coenzyme B-Coenzyme M heterodisulfide reductase (Hdr), requiring for the final reaction steps of methanogenic pathway, is divided into two types: cytoplasmic HdrABC in most methanogens and membrane-bound HdrED in Methanosarcina species. In methanotrophs and methyltrophs methane is oxidized to form formaldehyde, which is at the diverging point for further oxidation to CO2 for energy source and assimilation for biosynthesis. There are three pathways that convert formaldehyde to C2 or C3 compounds: serine pathway, ribulose monophosphate pathway, and xylulose monophosphate pathway. The first two pathways are found in prokaryotes and the third is found in yeast. As a special case of methylotrophs, various amines can be used as carbon sources in trimethylamine metabolism.

Modules complete in this genome
Serine biosynthesis, glycerate-3P => serine (M00020)

Related pathways
Glycolysis / Gluconeogenesis; Pentose phosphate pathway; Glycine, serine and threonine metabolism; Lysine biosynthesis; Glyoxylate and dicarboxylate metabolism; Other carbon fixation pathways; Riboflavin metabolism; Folate biosynthesis; Nitrogen metabolism; Sulfur metabolism
